Organism: Symmachiella dynata. Proteins placed by automatic annotation (unreviewed entries).

Sub-pathway: 5-phospho-alpha-D-ribose 1-diphosphate from D-ribose 5-phosphate (route I)
Step 1 of 1: ribose-phosphate diphosphokinase (EC 2.7.6.1). Genes: prs_1 (Mal52_56370, A0A517ZX84)
  D-ribose 5-phosphate + ATP = 5-phospho-alpha-D-ribose 1-diphosphate + AMP + H(+) [RHEA:15609]

Pathway: 5-phospho-alpha-D-ribose 1-diphosphate biosynthesis (metabolic intermediate biosynthesis) in Symmachiella dynata.
